A KEGG organism pathway
Organism: Ochotona curzoniae (black-lipped pika) (Eukaryotes > Animals > Mammals > Lagomorpha)
Genes are placed on KEGG's reference pathway by orthology. The organism may not use every step.

## Interactions and regulation (reference wiring, genes placed by orthology)
  Key: -> activation, -| inhibition, => induced expression, =| repressed expression, --- binding, -+- dissociation, ..> indirect effect, -/- lost interaction, ... state change.
  LAMA2/LAMA1 --- DAG1/121167796 [DAG1]
  DAG1/121167796 [DAG1] --- DAG1/121167796 [DAG1]
  DAG1/121167796 [DAG1] --- DMD
  DMD --- ACTG1/ACTB
  ITGB1 group (ITGB1, ITGB3, ITGB4, ITGB5, ITGB6, ITGB7, ITGB8, 121167264 [ITGB5]) --- ACTG1/ACTB
  SSPN --- the complex of SGCD + SGCG/SGCZ + SGCB + SGCA/SGCE
  DTNA --- the complex of SNTA1/SNTB1/SNTB2 + NOS1 + DMD
  CAV3 --- NOS1
  TNNT2 --- TNNI3; TPM1 group (TPM1, TPM2, TPM3, TPM4)
  TNNI3 --- ACTC1
  ACTC1 --- TPM1 group

## Genes
  121162361: angiotensin-converting enzyme-like protein Ace3 [K01283; EC 3.4.15.1]
  121162465: angiotensin-converting enzyme isoform X1 [K01283; EC 3.4.15.1]
  TNF (121161949): tumor necrosis factor superfamily, member 2 [K03156]
  CACNA1C (121151018): voltage-dependent calcium channel L type alpha-1C [K04850]
  121167446: voltage-dependent calcium channel L type alpha-1C [K04850]
  CACNA1D (121165781): voltage-dependent calcium channel L type alpha-1D [K04851]
  CACNA1F (121170417): voltage-dependent calcium channel L type alpha-1F [K04853]
  CACNA1S (121159818): voltage-dependent calcium channel L type alpha-1S [K04857]
  CACNA2D1 (121150250): voltage-dependent calcium channel alpha-2/delta-1 [K04858]
  CACNA2D2 (121165729): voltage-dependent calcium channel alpha-2/delta-2 [K04859]
  CACNA2D3 (121165789): voltage-dependent calcium channel alpha-2/delta-3 [K04860]
  CACNA2D4 (121151046): voltage-dependent calcium channel alpha-2/delta-4 [K04861]
  CACNG1 (121162409): voltage-dependent calcium channel gamma-1 [K04866]
  CACNG3 (121152003): voltage-dependent calcium channel gamma-3 [K04868]
  CACNG4 (121162410): voltage-dependent calcium channel gamma-4 [K04869]
  CACNG5 (121162411): voltage-dependent calcium channel gamma-5 [K04870]
  CACNG6 (121155051): voltage-dependent calcium channel gamma-6 [K04871]
  CACNG7 (121154947): voltage-dependent calcium channel gamma-7 [K04872]
  CACNG8 (121154939): voltage-dependent calcium channel gamma-8 [K04873]
  RYR2 (121147922): ryanodine receptor 2 [K04962]
  IL6 (121145860): interleukin-6 [K05405]
  IGF1 (121159418): insulin-like growth factor 1 [K05459]
  LAMA2 (121146254): laminin, alpha 1/2 [K05637]
  LAMA1 (121149919): laminin, alpha 1/2 [K05637]
  ACTG1 (121162629): (RefSeq) actin, cytoplasmic 2 [K05692]
  ACTB (121162794): (RefSeq) actin, cytoplasmic 1 isoform X1 [K05692]
  ITGB1 (121164458): (RefSeq) integrin beta-1 isoform X1 [K05719]
  SLC8A3 (121153143): solute carrier family 8 (sodium/calcium exchanger) [K05849]
  SLC8A2 (121155093): solute carrier family 8 (sodium/calcium exchanger) [K05849]
  SLC8A1 (121164836): solute carrier family 8 (sodium/calcium exchanger) [K05849]
  ATP2A1 (121151581): P-type Ca2+ transporter type 2A [K05853; EC 7.2.2.10]
  ATP2A2 (121160885): P-type Ca2+ transporter type 2A [K05853; EC 7.2.2.10]
  ATP2A3 (121170483): P-type Ca2+ transporter type 2A [K05853; EC 7.2.2.10]
  DAG1 (121165706): dystroglycan 1 [K06265]
  121167796: dystroglycan 1 [K06265]
  ITGA2B (121162299): (RefSeq) integrin alpha-IIb [K06476]
  ITGA1 (121154520): (RefSeq) integrin alpha-1 [K06480]
  ITGA2 (121154523): (RefSeq) integrin alpha-2 [K06481]
  ITGA3 (121169842): (RefSeq) integrin alpha-3 isoform X1 [K06482]
  ITGA4 (121150702): (RefSeq) integrin alpha-4 isoform X1 [K06483]
  ITGA5 (121156392): (RefSeq) integrin alpha-5 isoform X1 [K06484]
  ITGA6 (121150665): (RefSeq) integrin alpha-6 isoform X1 [K06485]
  ITGAV (121150713): (RefSeq) integrin alpha-V isoform X1 [K06487]
  ITGB3 (121162353): (RefSeq) integrin beta-3 isoform X1 [K06493]
  ITGB4 (121162564): (RefSeq) integrin beta-4 isoform X1 [K06525]
  ITGA7 (121163174): (RefSeq) integrin alpha-7 isoform X1 [K06583]
  ITGA8 (121147944): integrin alpha 8 [K06584]
  ITGA9 (121145694): integrin alpha 9 [K06585]
  ITGA10 (121168408): integrin alpha 10 [K06586]
  ITGA11 (121148716): integrin alpha 11 [K06587]
  121167264: integrin beta-5 [K06588]
  ITGB5 (121171300): (RefSeq) integrin beta-5 [K06588]
  ITGB6 (121150868): (RefSeq) integrin beta-6 isoform X1 [K06589]
  ITGB7 (121155952): (RefSeq) integrin beta-7 isoform X1 [K06590]
  ITGB8 (121145779): (RefSeq) integrin beta-8 [K06591]
  PRKAA1 (121154500): (RefSeq) 5'-AMP-activated protein kinase catalytic subunit alpha-1 isoform X1 [K07198; EC 2.7.11.31]
  PRKAA2 (121155354): (RefSeq) 5'-AMP-activated protein kinase catalytic subunit alpha-2 [K07198; EC 2.7.11.31]
  PRKAB2 (121168672): 5'-AMP-activated protein kinase, regulatory beta subunit [K07199]
  PRKAB1 (121171954): 5'-AMP-activated protein kinase, regulatory beta subunit [K07199]
  PRKAG1 (121155286): 5'-AMP-activated protein kinase, regulatory gamma subunit [K07200]
  PRKAG3 (121160555): 5'-AMP-activated protein kinase, regulatory gamma subunit [K07200]
  PRKAG2 (121170910): 5'-AMP-activated protein kinase, regulatory gamma subunit [K07200]
  DES (121160544): desmin [K07610]
  TPM3 (121168790): tropomyosin 3 [K09290]
  AGT (121148034): angiotensinogen [K09821]
  MYL2 (121160815): myosin regulatory light chain 2 [K10351]
  DMD (121169421): dystrophin [K10366]
  TPM1 (121149458): (RefSeq) tropomyosin alpha-1 chain isoform X1 [K10373]
  TPM2 (121172440): tropomyosin 2 [K10374]
  TPM4 (121163373): tropomyosin 4 [K10375]
  TNNI3 (121155055): troponin I, cardiac muscle [K12044]
  TNNT2 (121159821): troponin T, cardiac muscle [K12045]
  ACTC1 (121149046): (RefSeq) actin, alpha cardiac muscle 1 isoform X1 [K12314]
  SGCD (121163601): delta-sarcoglycan [K12563]
  SGCG (121156294): gamma-sarcoglycan [K12564]
  SGCA (121170074): alpha-sarcoglycan [K12565]
  SGCB (121146680): beta-sarcoglycan [K12566]
  TTN (121150696): (RefSeq) titin isoform X1 [K12567; EC 2.7.11.1]
  121168137: titin isoform X1 [K12567; EC 2.7.11.1]
  MYBPC3 (121156560): myosin-binding protein C, cardiac-type [K12568]
  EMD (121152511): emerin [K12569]
  LMNA (121168528): lamin A/C [K12641]
  MYL3 (121165961): myosin light chain 3 [K12749]
  CAV3 (121165880): (RefSeq) caveolin-3 [K12959]
  NOS1 (121160806): nitric-oxide synthase, brain [K13240; EC 1.14.13.39]
  TGFB1 (121153624): transforming growth factor beta-1 [K13375]
  121153777: transforming growth factor beta-1 [K13375]
  TGFB2 (121159879): transforming growth factor beta-2 [K13376]
  TGFB3 (121153129): transforming growth factor beta-3 [K13377]
  EDN1 (121159015): endothelin-1 [K16366]
  SSPN (121161140): sarcospan [K22194]
  SNTA1 (121157111): alpha-syntrophin [K24063]
  SNTB1 (121155891): beta-syntrophin [K24064]
  SNTB2 (121157964): beta-syntrophin [K24064]
  DTNA (121159636): dystrobrevin alpha [K26998]
  SGCE (121145626): epsilon-sarcoglycan [K27061]
  SGCZ (121146543): zeta-sarcoglycan [K27062]

This pathway is Hypertrophic cardiomyopathy - Ochotona curzoniae (black-lipped pika).
KEGG pathway ocz05410
Class: Human Diseases > Cardiovascular disease
